Tryptophan metabolism in Muribaculaceae bacterium sp5 (metagenomic species pangenome msp_0476)
Subsystem of Gut microbiome atlas model msp_0476, a genome-scale metabolic model of Muribaculaceae bacterium sp5 (metagenomic species pangenome msp_0476). It holds 4 reactions.
The model file names no subsystems; reactions are grouped by the subsystem or pathway that their identifiers have in BiGG, VMH, KEGG or MetaCyc, so a group may be only a fragment of its pathway.

reaction | equation | compartment | EC | gene rule | PMID
rxn00473: L-Tryotophan indole-lyase (deaminating) | H2O + L-Tryptophan -> NH3 + Pyruvate + indol | cytosol | 4.1.99.1 | - | -
rxn00479: L-Tryptophan:oxygen 2-oxidoreductase(decarboxylating) | O2 + L-Tryptophan -> H2O + CO2 + Indole-3-acetamide | cytosol | 1.13.12.3 | - | -
rxn01937: Indole-3-acetaldehyde:NAD+ oxidoreductase | H2O + NAD + Indoleacetaldehyde -> NADH + 2 H+ + Indoleacetate | cytosol | 1.2.1.3 | - | -
rxn03354: 5-Hydroxyindoleacetaldehyde:NAD+ oxidoreductase | H2O + NAD + 5-Hydroxyindoleacetaldehyde -> NADH + 2 H+ + 5-Hydroxyindoleacetate | cytosol | 1.2.1.3 | - | -